# Cell cycle organisation > cytokinesis > phragmoplast microtubule organization > Kinesin-12-regulating protein kinase (TIO)

Organism: Panicum hallii
Source: MapMan bin assignment (PLAZA 5.0)

Genes assigned to this bin (1):
- Pahal.2G497300

Identifier: 13.4.3.2
Parent bin: Cell cycle organisation > cytokinesis > phragmoplast microtubule organization
